Organism: Lotus japonicus
Source: MapMan bin assignment (PLAZA 5.0)

Genes assigned to this bin (85):
Lj1g0005472, Lj3g0022117, Lj3g0022278, Lj3g0011970, Lj4g0002275, Lj3g0019052, LjContig00155g0020876, Lj2g0014687, Lj3g0025900, Lj2g0016316, Lj1g0024509, Lj4g0015713, Lj3g0002573, Lj3g0010164, Lj1g0020436, Lj3g0014364, Lj1g0007624, Lj2g0006796, Lj2g0017681, Lj3g0013535, Lj1g0019486, Lj4g0002705, Lj1g0008616, Lj3g0026205, Lj3g0002523,
Lj5g0028015, Lj1g0002562, Lj6g0009710, Lj3g0016265, Lj5g0011538, Lj2g0020477, Lj5g0028066, Lj5g0010861, Lj4g0020664, Lj1g0009838, LjContig00141g0004089, Lj2g0011362, Lj4g0022215, Lj3g0005061, Lj3g0022282, Lj5g0009860, Lj1g0002215, Lj2g0012727, Lj6g0009620, Lj5g0009164, Lj2g0024612, Lj3g0019574, Lj4g0005505, Lj6g0026297, Lj2g0016485,
Lj5g0001861, Lj3g0013869, Lj6g0023621, Lj1g0007646, Lj4g0012987, Lj2g0026112, Lj3g0002924, Lj4g0010062, Lj1g0010612, Lj6g0012872, Lj6g0026081, Lj1g0010047, Lj3g0009791, Lj3g0015879, Lj4g0014671, LjContig00141g0019933, Lj3g0019391, Lj3g0023736, Lj3g0023792, Lj4g0025070, Lj4g0026148, Lj2g0014362, Lj1g0009176, Lj2g0021735, Lj1g0026186,
Lj6g0006614, Lj1g0003927, Lj1g0014205, Lj2g0011985, Lj1g0001146, Lj3g0004138, LjContig00049g0016634, Lj1g0017301, Lj1g0018854, Lj5g0002813

MapMan bin: RNA biosynthesis > transcriptional regulation > transcription factor (NAC)
Identifier: 15.5.17
Parent bin: RNA biosynthesis > transcriptional regulation
